Organism: Amniculibacterium G2-70, genome GCF_014353055.1 (Bacteroidota); 36 of 67 orthologous groups of one pathway present.

- DusA, tRNA-dihydrouridine synthase (COG0042; EC 1.3.1.91): H9Q20_RS09245 (WP_187477565.1, 334 aa)
- MiaA, tRNA A37 N6-isopentenylltransferase MiaA (COG0324; EC 2.5.1.75): H9Q20_RS02705 (WP_124640641.1, 302 aa)
- MiaB, tRNA A37 methylthiotransferase MiaB (COG0621; EC 2.8.4.3): H9Q20_RS02965 (WP_124640595.1, 434 aa), H9Q20_RS07080 (WP_187477369.1, 477 aa), H9Q20_RS12495 (WP_124641789.1, 443 aa)
- MiaE, tRNA isopentenyl-2-thiomethyl-A37 hydroxylase MiaE (COG4445): H9Q20_RS05435 (WP_124639304.1, 193 aa)
- TsaB, tRNA A37 threonylcarbamoyladenosine modification protein TsaB (COG1214): H9Q20_RS06370 (WP_187478553.1, 222 aa)
- TsaC, tRNA A37 threonylcarbamoyladenosine synthetase subunit TsaC/SUA5/YrdC (COG0009; EC 2.7.7.87): H9Q20_RS01835 (WP_124640552.1, 203 aa), H9Q20_RS08895 (WP_124641151.1, 182 aa)
- TsaD, tRNA A37 threonylcarbamoyltransferase TsaD (COG0533; EC 2.3.1.234): H9Q20_RS03955 (WP_124641580.1, 344 aa)
- TsaE, tRNA A37 threonylcarbamoyladenosine biosynthesis protein TsaE (COG0802): H9Q20_RS01545 (WP_187478136.1, 135 aa)
- TcdA, tRNA A37 threonylcarbamoyladenosine dehydratase (COG1179): H9Q20_RS05545 (WP_124639240.1, 242 aa)
- TrmB, tRNA G46 N7-methylase TrmB (COG0220; EC 2.1.1.33): H9Q20_RS05185 (WP_187478445.1, 224 aa)
- TrmD, tRNA G37 N-methylase TrmD (COG0336; EC 2.1.1.228): H9Q20_RS07460 (WP_124643142.1, 225 aa)
- MnmA, tRNA U34 2-thiouridine synthase MnmA/TrmU, contains the PP-loop ATPase domain (COG0482; EC 2.8.1.13): H9Q20_RS05740 (WP_124642628.1, 395 aa)
- MnmC, tRNA U34 5-methylaminomethyl-2-thiouridine-forming methyltransferase MnmC (COG4121; EC 2.1.1.61): H9Q20_RS12685 (WP_187478620.1, 224 aa)
- MnmE, tRNA U34 5-carboxymethylaminomethyl modifying GTPase MnmE/TrmE (COG0486): H9Q20_RS03615 (WP_187478324.1, 485 aa)
- MnmG, tRNA U34 5-carboxymethylaminomethyl modifying enzyme MnmG/GidA (COG0445): H9Q20_RS06560 (WP_124641441.1, 620 aa)
- PcnB, tRNA nucleotidyltransferase/poly(A) polymerase (COG0617; EC 2.7.7.72): H9Q20_RS10095 (WP_124639788.1, 473 aa)
- QueA, S-adenosylmethionine:tRNA-ribosyltransferase-isomerase (queuine synthetase) (COG0809; EC 2.4.99.17): H9Q20_RS00230 (WP_124642972.1, 349 aa), H9Q20_RS08710 (WP_187477515.1, 407 aa)
- QueD, 6-pyruvoyl-tetrahydropterin synthase (COG0720; EC 4.1.2.50): H9Q20_RS04195 (WP_124642358.1, 148 aa)
- QueE, 7-carboxy-7-deazaguanine synthase NrdG/QueE (COG0602; EC:4.3.99.3): H9Q20_RS06655 (WP_124640432.1, 209 aa)
- QueG, Epoxyqueuosine reductase QueG (queuosine biosynthesis) (COG1600; EC 1.17.99.6): H9Q20_RS02325 (WP_124642190.1, 317 aa)
- SpoU, tRNA G18 (ribose-2'-O)-methylase SpoU (COG0566; EC 2.1.1.34): H9Q20_RS00725 (WP_124642532.1, 234 aa), H9Q20_RS04055 (WP_124641615.1, 219 aa), H9Q20_RS04470 (WP_187478385.1, 254 aa), H9Q20_RS05510 (WP_124639255.1, 178 aa), H9Q20_RS13000 (WP_187477995.1, 242 aa)
- TadA, tRNA(Arg) A34 adenosine deaminase TadA (COG0590; EC 3.5.4.33): H9Q20_RS05525 (WP_187478475.1, 143 aa)
- RluF, tRNA(Tyr)-35 pseudouridylate synthase RluF (COG1187): H9Q20_RS00530 (WP_124642414.1, 406 aa), H9Q20_RS08485 (WP_124641071.1, 244 aa)
- Tgt, Queuine/archaeosine tRNA-ribosyltransferase (COG0343; EC 2.4.2.29): H9Q20_RS07265 (WP_124642875.1, 378 aa)
- TilS, tRNA(Ile)-lysidine synthase TilS/MesJ or tRNA-C32 2-thiocytidine synthase TtcA (COG0037; EC 6.3.4.19;EC 2.8.1.-): H9Q20_RS04975 (WP_124639460.1, 443 aa)
- Trm4, tRNA-C34 or C48 C5-methylase Trm4/Trm9 (COG0144; EC:2.1.1.229;EC 2.1.1.-): H9Q20_RS09185 (WP_124641245.1, 401 aa)
- TrmA, tRNA/tmRNA/rRNA uracil-C5-methylase, TrmA/RlmC/RlmD family (COG2265; EC 2.1.1.35;EC 2.1.1.189;EC 2.1.1.190): H9Q20_RS01065 (WP_187478086.1, 383 aa), H9Q20_RS07640 (WP_124640698.1, 468 aa)
- Dcm, tRNA-C38 C5-methylase DNMT2/TRDMT1 (COG0270; EC 2.1.1.204): H9Q20_RS00280 (WP_187478023.1, 387 aa), H9Q20_RS08865 (WP_206428193.1, 414 aa), H9Q20_RS12125 (WP_187477905.1, 425 aa)
- CmoB, tRNA-U34 carboxymethyltransferase CmoB (COG0500; EC 2.5.1.-): H9Q20_RS07020 (WP_124640298.1, 197 aa)
- CmoM, tRNA-U34 5-carboxymethoxyuridine methylase CmoM (COG2227; EC:2.1.1.-): H9Q20_RS03235 (WP_187478293.1, 247 aa), H9Q20_RS06375 (WP_124641375.1, 270 aa), H9Q20_RS06550 (WP_124641437.1, 272 aa)
- TapT, tRNA-U47 aminocarboxypropyltransferase TapT (COG1187; EC:2.5.1.25): H9Q20_RS00530 (WP_124642414.1, 406 aa), H9Q20_RS08485 (WP_124641071.1, 244 aa)
- TrmN6, tRNA1(Val) A37 N6-methylase TrmN6 (COG4123; EC 2.1.1.223): H9Q20_RS05040 (WP_187478430.1, 232 aa)
- TrmR, tRNA 5-hydroxyU34 O-methylase TrmR/YrrM (COG4122; EC 2.1.1.-): H9Q20_RS04735 (WP_187478410.1, 257 aa), H9Q20_RS04950 (WP_124639470.1, 215 aa), H9Q20_RS09660 (WP_187477612.1, 266 aa)
- Trm14, tRNA-G6 N2-methylase Trm14 (COG0116; EC 2.1.1.256): H9Q20_RS03240 (WP_124640839.1, 385 aa)
- TruA, tRNA-U38,U39,U40 pseudouridine synthase TruA (COG0101; EC 5.4.99.12): H9Q20_RS07920 (WP_187477448.1, 243 aa)
- TruB, tRNA-U55 pseudouridine synthase TruB (COG0130; EC 5.4.99.25): H9Q20_RS03315 (WP_124640811.1, 235 aa)
Not found in this genome: Bud32 (COG3642), Pcc1 (COG2892), Trm11 (COG1041), QueC (COG0603), QueFC (COG0780), CCA1 (COG1746), Cgi121 (COG1617), Gcd14 (COG2519), Pus10 (COG1258), SEN2 (COG1676), SelU (COG2603), Tan1 (COG1818), Thg1 (COG4021), TiaS (COG1571), TmcA (COG1444), TmcAL (COG1323), Trl1 (COG5324), Trm5 (COG2520), Trm7 (COG0293), TrmFO (COG1206), TrmJ (COG0565), TrmK (COG2384), TrmL (COG0219), TrmO (COG1720), TrmY (COG1901), Trm1 (COG1867), Trm10 (COG2419), TruD (COG0585), Tyw1 (COG0731), Tyw3 (COG1590),  (COG2117)

Pathway or system: tRNA modification.
